AGORA2 Bacillus subtilis ERR2221132: genome-scale metabolic model of Bacillus subtilis ERR2221132 (version 2.01)
AGORA2 reconstructs the metabolism of human-associated microbes: drafts from KBase/ModelSEED refined with the DEMETER pipeline (Heinken et al. 2023, PMID 36658342).

The model has 1551 reactions, 1281 metabolites and 1005 genes. Metabolites by compartment: cytosol 1111, extracellular space 170.

Subsystems (reactions, genes):
- Transport, extracellular: 192, 188
- Exchange/demand reaction: 184, 114
- Glycerophospholipid metabolism: 178, 32
- Fatty acid synthesis: 144, 20
- Cell wall biosynthesis: 79, 37
- Nucleotide interconversion: 55, 37
- Valine, leucine, and isoleucine metabolism: 40, 35
- Glycolysis/gluconeogenesis: 34, 38
- Arginine and proline metabolism: 30, 31
- Methionine and cysteine metabolism: 28, 25
- Pentose phosphate pathway: 27, 25
- Starch and sucrose metabolism: 25, 12
- Ubiquinone and other terpenoid-quinone biosynthesis: 23, 8
- Pyrimidine synthesis: 23, 17
- Glycine, serine, alanine, and threonine metabolism: 22, 23
- Reactions with no subsystem: 22, 37
- Folate metabolism: 21, 17
- Citric acid cycle: 19, 15
- Peptide metabolism: 18, 4
- Pyruvate metabolism: 16, 22
- Histidine metabolism: 16, 20
- NAD metabolism: 15, 13
- Terpenoid backbone biosynthesis: 15, 10
- Pentose and glucuronate interconversions: 14, 13
- Butanoate metabolism: 14, 20
- Aminosugar metabolism: 13, 14
- Vitamin B12 metabolism: 12, 4
- Purine synthesis: 12, 13
- Thiamine metabolism: 12, 14
- Vitamin B2 metabolism: 12, 13
- Glyoxylate and dicarboxylate metabolism: 12, 17
- Purine catabolism: 11, 17
- Phenylalanine metabolism: 11, 12
- Pyrimidine catabolism: 11, 6
- Fructose and mannose metabolism: 11, 15
- Glutamate metabolism: 10, 14
- CoA synthesis: 10, 11
- Alanine and aspartate metabolism: 10, 12
- Heme synthesis: 10, 12
- Inositol phosphate metabolism: 9, 7
- Tryptophan metabolism: 9, 10
- Propanoate metabolism: 8, 13
- Fatty acid oxidation: 8, 11
- Lysine metabolism: 7, 6
- Urea cycle: 7, 7
- Plant polysaccharide degradation: 6, 6
- Galactose metabolism: 6, 8
- Unassigned: 6, 4
- Tyrosine metabolism: 5, 7
- Vitamin B6 metabolism: 5, 5
- Biotin metabolism: 5, 7
- Cholesterol metabolism: 5, 5
- Glutathione metabolism: 4, 6
- Methane metabolism: 4, 4
- Beta-alanine metabolism: 4, 6
- Nucleotide salvage pathway: 4, 4
- Ascorbate and aldarate metabolism: 4, 3
- Sulfur metabolism: 4, 9
- Tetrahydrobiopterin metabolism: 3, 6
- Others: 3, 3
- ROS detoxification: 3, 10
- Aminobenzoate degradation: 2, 4
- Nucleotide sugar metabolism: 2, 2
- tRNA Charging: 2, 2
- Lipopolysaccharide biosynthesis: 2, 4
- Squalene and cholesterol synthesis: 2, 2
- Nitrogen metabolism: 2, 1
- Naphthalene degradation: 2, 3
- Benzoate degradation: 1, 1
- Carbon fixation pathways in prokaryotes: 1, 2
- Miscellaneous: 1, 2
- Oxidative phosphorylation: 1, 1
- Lipoate metabolism: 1, 1
- Biosynthesis of siderophore group nonribosomal peptides: 1, 1
- Bile acid synthesis: 1, 0